Xylene degradation - Shouchella clausii
KEGG pathway bcl00622
Organism: Shouchella clausii (Prokaryotes > Bacteria > Bacilli > Shouchella)
Genes are placed on KEGG's reference pathway by orthology. The organism may not use every step.
Class: Metabolism > Xenobiotics biodegradation and metabolism

[Reactions]
- 4-Methylcatechol => 2-Hydroxy-5-methyl-cis,cis-muconic semialdehyde. 4-Methylcatechol + Oxygen <=> 2-Hydroxy-5-methyl-cis,cis-muconic semialdehyde (R05295, EC 1.13.11.2). Catalysed by catechol 2,3-dioxygenase: ABC0839.
- 2-Hydroxy-5-methyl-cis,cis-muconate <=> 2-Oxo-5-methyl-cis-muconate (R05389, EC 5.3.2.6). Catalysed by 4-oxalocrotonate tautomerase: ABC0586, ABC3905.
- 2,3-Dihydroxytoluene => 2-Hydroxy-6-keto-2,4-heptadienoate. 2,3-Dihydroxytoluene + Oxygen <=> 2-Hydroxy-6-keto-2,4-heptadienoate (R04089, EC 1.13.11.2). Catalysed by catechol 2,3-dioxygenase: ABC0839.

[Compounds on the reference map, across all species]
Pyruvate; Acetyl-CoA; Acetaldehyde; Propanoyl-CoA; Propanal; 2-Hydroxy-2,4-pentadienoate; Toluate; 2,3-Dihydroxytoluene; 4-Hydroxy-2-oxopentanoate; 2-Hydroxy-6-keto-2,4-heptadienoate; p-Cymene; p-Cumic alcohol; 4-Isopropylbenzaldehyde; p-Cumate; cis-2,3-Dihydroxy-2,3-dihydro-p-cumate; 2,3-Dihydroxy-p-cumate; 2-Hydroxy-3-carboxy-6-oxo-7-methylocta-2,4-dienoate; 2-Hydroxy-6-oxo-7-methylocta-2,4-dienoate; 1,6-Dihydroxy-5-methylcyclohexa-2,4-dienecarboxylate; cis-1,2-Dihydroxy-4-methylcyclohexa-3,5-diene-1-carboxylate; 4-Methylcatechol; 1,2-Dihydroxy-6-methylcyclohexa-3,5-dienecarboxylate; p-Xylene; 4-Methylbenzyl alcohol; p-Tolualdehyde; 2-Hydroxy-5-methyl-cis,cis-muconic semialdehyde; 4-Hydroxy-2-oxohexanoic acid; m-Xylene; 3-Methylbenzaldehyde; m-Methylbenzoate; o-Xylene; 2-Methylbenzyl alcohol; 2-Methylbenzaldehyde; o-Toluate; 3-Methylbenzyl alcohol; 2-Hydroxy-5-methyl-cis,cis-muconate; 2-Oxo-5-methyl-cis-muconate; 2-Hydroxy-cis-hex-2,4-dienoate

[Related pathways]
- Glycolysis / Gluconeogenesis; Citrate cycle (TCA cycle); Propanoate metabolism
